Organism: Cyprinodon variegatus. Proteins placed by automatic annotation (unreviewed entries).

Member: thymidylate synthase (EC 2.1.1.45). Genes: ENSCVAG00000006713.1 (A0A3Q2CJD8), ENSCVAG00000003211.1 (A0A3Q2FF96)
  dUMP + (6R)-5,10-methylene-5,6,7,8-tetrahydrofolate = 7,8-dihydrofolate + dTMP [RHEA:12104]

Pathway: dTTP biosynthesis (pyrimidine metabolism) in Cyprinodon variegatus.
